Glycosylphosphatidylinositol-anchor biosynthesis in Lentinula edodes

Class: Glycolipid biosynthesis. Proteins placed by automatic annotation (unreviewed entries).

Other members. Genes: LENED_000245 (A0A1Q3DV21), LENED_000349 (A0A1Q3DVA2), LENED_000244 (A0A1Q3DVA8), LENED_001466 (A0A1Q3DYZ5), LENED_002977 (A0A1Q3E2K1), LENED_003414 (A0A1Q3E3J7), LENED_005421 (A0A1Q3E929), LENED_008847 (A0A1Q3EI71), LENED_008846 (A0A1Q3EI84), LENED_010557 (A0A1Q3EMQ3), LENED_010777 (A0A1Q3ENB6), LENED_011727 (A0A1Q3ER34)
